Staphylococcus capitis subsp. urealyticus Sc1365701

Carbohydrate-active enzymes of this genome, by CAZy family (locus or protein name [GenBank protein]).
Taxonomy ID: 74703
Lineage: cellular organisms; Bacteria; Bacillati; Bacillota; Bacilli; Caryophanales; Staphylococcaceae; Staphylococcus; Staphylococcus capitis
Glycoside Hydrolases (GH) in 11 proteins; GlycosylTransferases (GT) in 23 proteins; Carbohydrate Esterases (CE) in 2 proteins; Carbohydrate-Binding Modules (CBM) in 5 proteins

GH1
  V6C55_03380 (LacG) [XCW36076.1]
GH13
  V6C55_06370 [XCW34457.1]
GH25
  V6C55_11395 [XCW35392.1]
GH32
  V6C55_04145 [XCW36210.1]
GH73
  V6C55_05145 [XCW36365.1]
  V6C55_02885 [XCW35980.1]
  V6C55_08570 [XCW34875.1]
  V6C55_00970 [XCW35619.1]
GH170
  V6C55_02840 [XCW35972.1]
GHnc
  V6C55_02265 (fragment) [XCW35863.1]
  V6C55_03875 [XCW36163.1]
GT2
  V6C55_01625 [XCW35739.1]
  V6C55_02035 [XCW35819.1]
  V6C55_10045 [XCW35150.1]
  V6C55_00745 (IcaA) [XCW35576.1]
  V6C55_02540 [XCW35913.1]
  V6C55_09735 [XCW35090.1]
GT4
  V6C55_00850 (GtfA) [XCW35596.1]
  V6C55_02560 [XCW35917.1]
  V6C55_10460 [XCW35230.1]
  V6C55_00255 (GtfA) [XCW35483.1]
  V6C55_11040 [XCW35323.1]
  V6C55_06575 (BshA) [XCW34497.1]
GT8
  V6C55_00260 (GtfB) [XCW35484.1]
  V6C55_00855 (GtfB) [XCW35597.1]
GT26
  V6C55_10075 (TarA) [XCW35155.1]
GT28
  V6C55_08730 [XCW34904.1]
  V6C55_06745 [XCW34529.1]
GT51
  V6C55_04640 (SgtB) [XCW36307.1]
  V6C55_06615 [XCW34505.1]
  V6C55_05340 [XCW36402.1]
GT119
  V6C55_08255 [XCW34812.1]
  V6C55_03930 [XCW36174.1]
GTnc
  V6C55_01650 [XCW35744.1]
CE4
  V6C55_00735 (IcaB) [XCW35574.1]
CE9
  V6C55_09750 (NagA) [XCW35093.1]
CBM50
  V6C55_00405 [XCW35511.1]
  V6C55_06475 (EbpS) [XCW34477.1]
  V6C55_09490 [XCW35045.1]
CBM50+CBM50
  V6C55_09935 [XCW35128.1]
CBM50+CBM50+CBM50
  V6C55_11070 [XCW35328.1]